Acetoin degradation in Salana multivorans

Class: Ketone degradation. Proteins placed by automatic annotation (unreviewed entries).

Other members. Genes: EDD28_0678 (A0A3N2D8J5)
